Valine, leucine and isoleucine biosynthesis - Streptomyces spongiicola
KEGG pathway sspo00290
Organism: Streptomyces spongiicola (Prokaryotes > Bacteria > Actinomycetota > Streptomyces)
Derived from the reference map by orthology, which does not show that the pathway is active here.
Class: Metabolism > Amino acid metabolism

Valine/isoleucine biosynthesis, pyruvate => valine / 2-oxobutanoate => isoleucine (module M00019, complete in this genome):
Step 1: Pyruvate => (S)-2-Acetolactate. (S)-2-Acetolactate + CO2 <=> 2 Pyruvate (R00226, EC 2.2.1.6). Catalysed by acetolactate synthase I/II/III large subunit: DDQ41_07170, DDQ41_20525, DDQ41_21065; acetolactate synthase I/III small subunit: DDQ41_20530.
Step 2: (S)-2-Acetolactate <=> 3-Hydroxy-3-methyl-2-oxobutanoic acid (R05071, EC 1.1.1.86). Catalysed by ketol-acid reductoisomerase: DDQ41_20535.
Step 3: 3-Hydroxy-3-methyl-2-oxobutanoic acid <=> (R)-2,3-Dihydroxy-3-methylbutanoate. (R)-2,3-Dihydroxy-3-methylbutanoate + NADP+ <=> 3-Hydroxy-3-methyl-2-oxobutanoic acid + NADPH + H+ (R04440, EC 1.1.1.86). Catalysed by ketol-acid reductoisomerase: DDQ41_20535.
Alternative to steps 2-3: (S)-2-Acetolactate => (R)-2,3-Dihydroxy-3-methylbutanoate. (R)-2,3-Dihydroxy-3-methylbutanoate + NADP+ <=> (S)-2-Acetolactate + NADPH + H+ (R04439, EC 1.1.1.86). Catalysed by ketol-acid reductoisomerase: DDQ41_20535.
Step 4: (R)-2,3-Dihydroxy-3-methylbutanoate => 3-Methyl-2-oxobutanoic acid. (R)-2,3-Dihydroxy-3-methylbutanoate <=> 3-Methyl-2-oxobutanoic acid + H2O (R04441, EC 4.2.1.9). Catalysed by dihydroxy-acid dehydratase: DDQ41_18105.
Step 5: 3-Methyl-2-oxobutanoic acid => L-Valine. L-Valine + 2-Oxoglutarate <=> 3-Methyl-2-oxobutanoic acid + L-Glutamate (R01214, EC 2.6.1.42). Catalysed by branched-chain amino acid aminotransferase: DDQ41_01230, DDQ41_20575.
Step 6: New starting compound: 2-Oxobutanoate => (S)-2-Aceto-2-hydroxybutanoate. Pyruvate + 2-Oxobutanoate <=> (S)-2-Aceto-2-hydroxybutanoate + CO2 (R08648, EC 2.2.1.6). Catalysed by acetolactate synthase I/II/III large subunit: DDQ41_07170, DDQ41_20525, DDQ41_21065; acetolactate synthase I/III small subunit: DDQ41_20530.
Step 7: (S)-2-Aceto-2-hydroxybutanoate <=> (R)-3-Hydroxy-3-methyl-2-oxopentanoate (R05069, EC 1.1.1.86). Catalysed by ketol-acid reductoisomerase: DDQ41_20535.
Step 8: (R)-3-Hydroxy-3-methyl-2-oxopentanoate <=> (R)-2,3-Dihydroxy-3-methylpentanoate. (R)-2,3-Dihydroxy-3-methylpentanoate + NADP+ <=> (R)-3-Hydroxy-3-methyl-2-oxopentanoate + NADPH + H+ (R05068, EC 1.1.1.86). Catalysed by ketol-acid reductoisomerase: DDQ41_20535.
Step 9: (R)-2,3-Dihydroxy-3-methylpentanoate => (S)-3-Methyl-2-oxopentanoic acid. (R)-2,3-Dihydroxy-3-methylpentanoate <=> (S)-3-Methyl-2-oxopentanoic acid + H2O (R05070, EC 4.2.1.9). Catalysed by dihydroxy-acid dehydratase: DDQ41_18105.
Step 10: (S)-3-Methyl-2-oxopentanoic acid => L-Isoleucine. L-Isoleucine + 2-Oxoglutarate <=> (S)-3-Methyl-2-oxopentanoic acid + L-Glutamate (R02199, EC 2.6.1.42). Catalysed by branched-chain amino acid aminotransferase: DDQ41_01230, DDQ41_20575.

Leucine biosynthesis, 2-oxoisovalerate => 2-oxoisocaproate (module M00432, complete in this genome):
Step 1: 3-Methyl-2-oxobutanoic acid + Acetyl-CoA => alpha-Isopropylmalate. alpha-Isopropylmalate + CoA <=> Acetyl-CoA + 3-Methyl-2-oxobutanoic acid + H2O (R01213, EC 2.3.3.13). Catalysed by 2-isopropylmalate synthase: leuA (DDQ41_06255), DDQ41_20600.
Step 2: alpha-Isopropylmalate <=> (2R,3S)-3-Isopropylmalate. alpha-Isopropylmalate <=> 2-Isopropylmaleate + H2O (R03968, EC 4.2.1.33). Catalysed by 3-isopropylmalate/(R)-2-methylmalate dehydratase large subunit: leuC (DDQ41_20730); 3-isopropylmalate/(R)-2-methylmalate dehydratase small subunit: leuD (DDQ41_20735). Then: (2R,3S)-3-Isopropylmalate <=> 2-Isopropylmaleate + H2O (R04001, EC 4.2.1.33). Catalysed by 3-isopropylmalate/(R)-2-methylmalate dehydratase large subunit: leuC; 3-isopropylmalate/(R)-2-methylmalate dehydratase small subunit: leuD.
Step 3: (2R,3S)-3-Isopropylmalate => 4-Methyl-2-oxopentanoate. (2R,3S)-3-Isopropylmalate + NAD+ <=> (2S)-2-Isopropyl-3-oxosuccinate + NADH + H+ (R04426, EC 1.1.1.85). Catalysed by 3-isopropylmalate dehydrogenase: DDQ41_20570, DDQ41_25550. Then: 4-Methyl-2-oxopentanoate + CO2 <=> (2S)-2-Isopropyl-3-oxosuccinate (R01652). Non-enzymatic.

Isoleucine biosynthesis, pyruvate => 2-oxobutanoate (module M00535, partly present):
Step 1: Pyruvate => (R)-2-Methylmalate. Reaction R07399. No gene is listed for this step.
Step 2: (R)-2-Methylmalate => 2-Methylmaleate. (R)-2-Methylmalate <=> 2-Methylmaleate + H2O (R03896, EC 4.2.1.35). Catalysed by 3-isopropylmalate/(R)-2-methylmalate dehydratase large subunit: leuC; 3-isopropylmalate/(R)-2-methylmalate dehydratase small subunit: leuD.
Step 3: 2-Methylmaleate => D-erythro-3-Methylmalate. 2-Methylmaleate + H2O <=> D-erythro-3-Methylmalate (R03898, EC 4.2.1.35). Catalysed by 3-isopropylmalate/(R)-2-methylmalate dehydratase large subunit: leuC; 3-isopropylmalate/(R)-2-methylmalate dehydratase small subunit: leuD.
Step 4: D-erythro-3-Methylmalate => 2-Oxobutanoate. 2-Oxobutanoate + CO2 + NADH + H+ <=> D-erythro-3-Methylmalate + NAD+ (R00994, EC 1.1.1.85). Catalysed by 3-isopropylmalate dehydrogenase: DDQ41_20570, DDQ41_25550.

Further reactions:
L-Threonine => 2-Oxobutanoate. L-Threonine <=> 2-Oxobutanoate + Ammonia (R00996, EC 4.3.1.19). Catalysed by threonine dehydratase: DDQ41_21965, DDQ41_25530.
3-Methyl-2-oxobutanoic acid <=> L-Valine. L-Valine + Pyruvate <=> 3-Methyl-2-oxobutanoic acid + L-Alanine (R01215, EC 2.6.1.66). Catalysed by alanine-synthesizing transaminase: DDQ41_02470, DDQ41_22050.
L-Leucine <=> 4-Methyl-2-oxopentanoate. L-Leucine + 2-Oxoglutarate <=> 4-Methyl-2-oxopentanoate + L-Glutamate (R01090, EC 2.6.1.42). Catalysed by branched-chain amino acid aminotransferase: DDQ41_01230, DDQ41_20575.

Compounds on the reference map, across all species:
Pyruvate; Acetyl-CoA; 2-Oxobutanoate; L-Leucine; 3-Methyl-2-oxobutanoic acid; L-Valine; L-Threonine; 4-Methyl-2-oxopentanoate; L-Isoleucine; (S)-3-Methyl-2-oxopentanoic acid; 2-Methylmaleate; alpha-Isopropylmalate; (R)-2-Methylmalate; 2-Isopropylmaleate; 3-Hydroxy-3-methyl-2-oxobutanoic acid; (2S)-2-Isopropyl-3-oxosuccinate; (R)-2,3-Dihydroxy-3-methylbutanoate; (2R,3S)-3-Isopropylmalate; (S)-2-Aceto-2-hydroxybutanoate; (R)-2,3-Dihydroxy-3-methylpentanoate; (S)-2-Acetolactate; D-erythro-3-Methylmalate; (R)-3-Hydroxy-3-methyl-2-oxopentanoate

Modules complete in this genome:
Valine/isoleucine biosynthesis, pyruvate => valine / 2-oxobutanoate => isoleucine (M00019)
Isoleucine biosynthesis, threonine => 2-oxobutanoate => isoleucine (M00570)
Leucine biosynthesis, 2-oxoisovalerate => 2-oxoisocaproate (M00432)

Related pathways:
Glycine, serine and threonine metabolism; Valine, leucine and isoleucine degradation; Pyruvate metabolism
